AGORA2 Enterococcus faecalis ERR1203931: Propanoate metabolism
Organism: Enterococcus faecalis ERR1203931
4 reactions and 4 genes.

reaction | equation | compartment | EC | gene rule | PMID
AACOAT: Acetoacetyl Coenzyme A:Acetate Coa-Transferase | Acetoacetate + ATP + CoA → Acetoacetyl-CoA + AMP + Diphosphate | cytosol | 6.2.1.16 | ERR1203931.contigs.RAST.CDS.2696 and unknown gene | -
OBTFL: 2-Oxobutanoate formate lyase | 2-Oxobutanoate + CoA → Formate + Propanoyl-CoA | cytosol | 2.3.1.54 | ERR1203931.contigs.RAST.CDS.2963 | -
PTA2: Phosphate acetyltransferase | phosphate + Propanoyl-CoA → CoA + Propanoyl phosphate | cytosol | 2.3.1.8 | ERR1203931.contigs.RAST.CDS.2041 | -
PPAKr: Propionate kinase | ADP + Propanoyl phosphate ⇌ ATP + Propionate | cytosol | 2.7.2.1 | ERR1203931.contigs.RAST.CDS.1110 | -

Genes: ERR1203931.contigs.RAST.CDS.2696, ERR1203931.contigs.RAST.CDS.2963, ERR1203931.contigs.RAST.CDS.1110, ERR1203931.contigs.RAST.CDS.2041